Phytohormone action > auxin > biosynthesis > indole-3-pyruvic acid (IPyA) pathway > tryptophan aminotransferase
Glycine max, MapMan bin assignment (PLAZA 5.0)

Identifier: 11.2.1.1.1
Parent bin: Phytohormone action > auxin > biosynthesis > indole-3-pyruvic acid (IPyA) pathway

Genes assigned to this bin (5):
LOC100777098, LOC100801447, LOC100803246, LOC100807013, LOC100818522
